Hydrogen sulfide biosynthesis in Lobosporangium transversale

Class: Sulfur metabolism. Proteins placed by automatic annotation (unreviewed entries).

Sub-pathway: sulfite from sulfate
Step 1 of 3: sulfate adenylyltransferase (EC 2.7.7.4); adenylyl-sulfate kinase (EC 2.7.1.25). Genes: MET3 (BCR41DRAFT_327225, A0A1Y2GB84)
  sulfate + ATP + H(+) = adenosine 5'-phosphosulfate + diphosphate [RHEA:18133]
  adenosine 5'-phosphosulfate + ATP = 3'-phosphoadenylyl sulfate + ADP + H(+) [RHEA:24152]
Step 2 of 3: adenylyl-sulfate kinase (EC 2.7.1.25). Genes: BCR41DRAFT_329189 (A0A1Y2G6W7)
  adenosine 5'-phosphosulfate + ATP = 3'-phosphoadenylyl sulfate + ADP + H(+) [RHEA:24152]
